A KEGG organism pathway
Organism: Ethanoligenens harbinense (Prokaryotes > Bacteria > Clostridia > Ethanoligenens)
The steps and any description are KEGG's general ones. This genome's genes are matched to them by orthology.

Reaction sequence 1 (genes listed for only part of it):
(1) D-Glyceraldehyde 3-phosphate + Pyruvate <=> 1-Deoxy-D-xylulose 5-phosphate. Pyruvate + D-Glyceraldehyde 3-phosphate <=> 1-Deoxy-D-xylulose 5-phosphate + CO2 (R05636, EC 2.2.1.7). Catalysed by 1-deoxy-D-xylulose-5-phosphate synthase: Ethha_1214.
(2) 1-Deoxy-D-xylulose 5-phosphate => 2-C-Methyl-D-erythritol 4-phosphate. 2-C-Methyl-D-erythritol 4-phosphate + NADP+ <=> 1-Deoxy-D-xylulose 5-phosphate + NADPH + H+ (R05688, EC 1.1.1.267). Catalysed by 1-deoxy-D-xylulose-5-phosphate reductoisomerase: Ethha_1619.
(3) 2-C-Methyl-D-erythritol 4-phosphate => 4-(Cytidine 5'-diphospho)-2-C-methyl-D-erythritol. 2-C-Methyl-D-erythritol 4-phosphate + CTP <=> 4-(Cytidine 5'-diphospho)-2-C-methyl-D-erythritol + Diphosphate (R05633, EC 2.7.7.60). Catalysed by 2-C-methyl-D-erythritol 4-phosphate cytidylyltransferase: Ethha_1330.
(4) 4-(Cytidine 5'-diphospho)-2-C-methyl-D-erythritol => 2-Phospho-4-(cytidine 5'-diphospho)-2-C-methyl-D-erythritol. 4-(Cytidine 5'-diphospho)-2-C-methyl-D-erythritol + ATP <=> 2-Phospho-4-(cytidine 5'-diphospho)-2-C-methyl-D-erythritol + ADP (R05634, EC 2.7.1.148). Catalysed by 4-diphosphocytidyl-2-C-methyl-D-erythritol kinase: Ethha_2206.
(5) 2-Phospho-4-(cytidine 5'-diphospho)-2-C-methyl-D-erythritol => 2-C-Methyl-D-erythritol 2,4-cyclodiphosphate. 2-Phospho-4-(cytidine 5'-diphospho)-2-C-methyl-D-erythritol <=> 2-C-Methyl-D-erythritol 2,4-cyclodiphosphate + CMP (R05637, EC 4.6.1.12). Catalysed by 2-C-methyl-D-erythritol 2,4-cyclodiphosphate synthase: Ethha_1331.
(6) 2-C-Methyl-D-erythritol 2,4-cyclodiphosphate => 1-Hydroxy-2-methyl-2-butenyl 4-diphosphate. 2-C-Methyl-D-erythritol 2,4-cyclodiphosphate + 2 Reduced ferredoxin <=> 1-Hydroxy-2-methyl-2-butenyl 4-diphosphate + H2O + 2 Oxidized ferredoxin (R08689, EC 1.17.7.1). Catalysed by (E)-4-hydroxy-3-methylbut-2-enyl-diphosphate synthase: Ethha_1617. Alternatively: 1-Hydroxy-2-methyl-2-butenyl 4-diphosphate + H2O + Oxidized flavodoxin <=> 2-C-Methyl-D-erythritol 2,4-cyclodiphosphate + Reduced flavodoxin (R10859, EC 1.17.7.3). Catalysed by (E)-4-hydroxy-3-methylbut-2-enyl-diphosphate synthase: Ethha_1617.
(7) 1-Hydroxy-2-methyl-2-butenyl 4-diphosphate => Isopentenyl diphosphate. Reaction R05884. No gene is listed for this step.
(8) Isopentenyl diphosphate <=> Dimethylallyl diphosphate. Reaction R01123. No gene is listed for this step.

Reaction sequence 2:
(1) Dimethylallyl diphosphate + Isopentenyl diphosphate => Geranyl diphosphate. Dimethylallyl diphosphate + Isopentenyl diphosphate <=> Diphosphate + Geranyl diphosphate (R01658, EC 2.5.1.1). Catalysed by geranylgeranyl diphosphate synthase, type II: Ethha_1212.
(2) Geranyl diphosphate + Isopentenyl diphosphate => trans,trans-Farnesyl diphosphate. Geranyl diphosphate + Isopentenyl diphosphate <=> Diphosphate + trans,trans-Farnesyl diphosphate (R02003, EC 2.5.1.10). Catalysed by geranylgeranyl diphosphate synthase, type II: Ethha_1212.
(3) trans,trans-Farnesyl diphosphate + Isopentenyl diphosphate => Geranylgeranyl diphosphate. trans,trans-Farnesyl diphosphate + Isopentenyl diphosphate <=> Diphosphate + Geranylgeranyl diphosphate (R02061, EC 2.5.1.29). Catalysed by geranylgeranyl diphosphate synthase, type II: Ethha_1212.

Further reactions:
  trans,trans-Farnesyl diphosphate => di-trans,poly-cis-Undecaprenyl diphosphate. trans,trans-Farnesyl diphosphate + 8 Isopentenyl diphosphate <=> di-trans,poly-cis-Undecaprenyl diphosphate + 8 Diphosphate (R06447, EC 2.5.1.31). Catalysed by undecaprenyl diphosphate synthase: Ethha_1621.

Other genes on the map:
  Ethha_1458: hydroxymethylbutenyl pyrophosphate reductase [K02945]

The pathway described above: Terpenoid backbone biosynthesis - Ethanoligenens harbinense
KEGG pathway eha00900
Class: Metabolism > Metabolism of terpenoids and polyketides

Terpenoids, also known as isoprenoids, are a large class of natural products consisting of isoprene (C5) units. There are two biosynthetic pathways, the mevalonate pathway and the non-mevalonate pathway or the MEP/DOXP pathway, for the terpenoid building blocks: isopentenyl diphosphate (IPP) and dimethylallyl diphosphate (DMAPP). The action of prenyltransferases then generates higher-order building blocks: geranyl diphosphate (GPP), farsenyl diphosphate (FPP), and geranylgeranyl diphosphate (GGPP), which are the precursors of monoterpenoids (C10), sesquiterpenoids (C15), and diterpenoids (C20), respectively. Condensation of these building blocks gives rise to the precursors of sterols (C30) and carotenoids (C40). The MEP/DOXP pathway is absent in higher animals and fungi, but in green plants the MEP/DOXP and mevalonate pathways co-exist in separate cellular compartments. The MEP/DOXP pathway, operating in the plastids, is responsible for the formation of essential oil monoterpenes and linalyl acetate, some sesquiterpenes, diterpenes, and carotenoids and phytol. The mevalonate pathway, operating in the cytosol, gives rise to triterpenes, sterols, and most sesquiterpenes.
